Lipopolysaccharide Biosynthesis / Recycling in Maricaulis maris MCS10
Subsystem of EMBL GEMs Maricaulis maris MCS10, a genome-scale metabolic model of Maricaulis maris MCS10. It holds 15 reactions and 13 genes.
The model file names no subsystems; reactions are grouped by the subsystem or pathway that their identifiers have in BiGG, VMH, KEGG or MetaCyc, so a group may be only a fragment of its pathway.

- D-Arabinose 5-phosphate + H2O + Phosphoenolpyruvate → 3-Deoxy-D-manno-octulosonate 8-phosphate + Phosphate in the cytosol. 3-deoxy -D-manno-octulosonic -acid 8-phosphate synthase (EC 2.5.1.55), encoded by WP_011643429.1.
- H2O + 3-Deoxy-D-manno-octulosonate 8-phosphate → 3-Deoxy-D-manno-2-octulosonate + Phosphate in the cytosol. 3-deoxy-manno-octulosonate-8-phosphatase (EC 3.1.3.45), no gene assigned.
- CTP + 3-Deoxy-D-manno-2-octulosonate → CMP-3-deoxy-D-manno-octulosonate + Diphosphate in the cytosol. 3-deoxy-manno-octulosonate cytidylyltransferase (EC 2.7.7.38), encoded by WP_011642303.1 or WP_011643903.1.
- CMP-3-deoxy-D-manno-octulosonate + 2,3,2'3'-Tetrakis(beta-hydroxymyristoyl)-D-glucosaminyl-1,6-beta-D-glucosamine 1,4'-bisphosphate → CMP + H+ + KDO-lipid IV(A) in the cytosol. 3-deoxy-D-manno-octulosonic acid transferase (EC 2.4.99.12), encoded by WP_011642573.1.
- CMP-3-deoxy-D-manno-octulosonate + KDO-lipid IV(A) → CMP + H+ + KDO(2)-lipid IV(A) in the cytosol. 3-deoxy-D-manno-octulosonic acid transferase (EC 2.4.99.13), encoded by WP_011642573.1.
- Dodecanoyl-ACP (n-C12:0ACP) + KDO(2)-lipid IV(A) → Acyl carrier protein + KDO(2)-lipid IV(A) with laurate in the cytosol. Endotoxin Synthesis (lauroyl transferase) (EC 2.3.1.241), encoded by WP_011642571.1.
- (R)-3-Hydroxytetradecanoyl-[acyl-carrier protein] + UDP-N-acetyl-D-glucosamine ⇌ Acyl carrier protein + UDP-3-O-(3-hydroxytetradecanoyl)-N-acetylglucosamine in the cytosol. UDP-N-acetylglucosamine acyltransferase (EC 2.3.1.129), encoded by WP_011643331.1 or (WP_011643156.1 and WP_011643331.1).
- H2O + UDP-3-O-(3-hydroxytetradecanoyl)-N-acetylglucosamine → Acetate + UDP-3-O-(3-hydroxytetradecanoyl)-D-glucosamine in the cytosol. UDP-3-O-acetylglucosamine deacetylase (EC 3.5.1.108), encoded by WP_011644006.1.
- (R)-3-Hydroxytetradecanoyl-[acyl-carrier protein] + UDP-3-O-(3-hydroxytetradecanoyl)-D-glucosamine → Acyl carrier protein + H+ + UDP-2,3-bis(3-hydroxytetradecanoyl)glucosamine in the cytosol. UDP-3-O-(3-hydroxymyristoyl)glucosamine acyltransferase (EC 2.3.1.191), encoded by WP_011643329.1.
- 2,3-Bis(3-hydroxytetradecanoyl)-beta-D-glucosaminyl 1-phosphate + UDP-2,3-bis(3-hydroxytetradecanoyl)glucosamine → H+ + Lipid A Disaccharide + UDP in the cytosol. Lipid A disaccaride synthase (EC 2.4.1.182), encoded by WP_011643333.1.
- ATP + Lipid A Disaccharide → ADP + H+ + 2,3,2'3'-Tetrakis(beta-hydroxymyristoyl)-D-glucosaminyl-1,6-beta-D-glucosamine 1,4'-bisphosphate in the cytosol. Tetraacyldisaccharide 4'kinase (EC 2.7.1.130), encoded by WP_011642572.1.
- H2O + UDP-2,3-bis(3-hydroxytetradecanoyl)glucosamine → 2 H+ + 2,3-Bis(3-hydroxytetradecanoyl)-beta-D-glucosaminyl 1-phosphate + UMP in the cytosol. UDP-sugar hydrolase (EC 3.6.1.54), no gene assigned.
- KDO(2)-lipid IV(A) with laurate + Myristoyl-ACP (n-C14:0ACP) → Acyl carrier protein + KDO(2)-lipid (A) in the cytosol. Endotoxin Synthesis (myristoyl transferase) (EC 2.3.1.243), no gene assigned.
- ATP [cytosol] + H2O [cytosol] + KDO(2)-lipid (A) [cytosol] → ADP [cytosol] + H+ [cytosol] + Phosphate [cytosol] + KDO(2)-lipid (A) [periplasm]. Lipid A transport via ABC system (periplasm), encoded by WP_011642577.1 or WP_011643449.1.
- KDO(2)-lipid (A) [periplasm] → KDO(2)-lipid (A) [extracellular space]. Lipid A transport via vector (periplasm to extracellular), no gene assigned.